Cell cycle organisation > DNA replication > preinitiation > origin recognition complex
Oropetium thomaeum, MapMan bin assignment (PLAZA 5.0)

Identifier: 13.2.1.1
Parent bin: Cell cycle organisation > DNA replication > preinitiation
Child terms with annotated genes: Cell cycle organisation > DNA replication > preinitiation > origin recognition complex > component ORC1 (1); Cell cycle organisation > DNA replication > preinitiation > origin recognition complex > component ORC2 (1); Cell cycle organisation > DNA replication > preinitiation > origin recognition complex > component ORC3 (1); Cell cycle organisation > DNA replication > preinitiation > origin recognition complex > component ORC4 (1); Cell cycle organisation > DNA replication > preinitiation > origin recognition complex > component ORC5 (1); Cell cycle organisation > DNA replication > preinitiation > origin recognition complex > component ORC6 (1)

Cell cycle organisation > DNA replication > preinitiation > origin recognition complex > component ORC1 (1):
Ot_Chr2_g17284

Cell cycle organisation > DNA replication > preinitiation > origin recognition complex > component ORC2 (1):
Ot_Chr4_g00308

Cell cycle organisation > DNA replication > preinitiation > origin recognition complex > component ORC3 (1):
Ot_Chr1_g20983

Cell cycle organisation > DNA replication > preinitiation > origin recognition complex > component ORC4 (1):
Ot_Chr3_g11570

Cell cycle organisation > DNA replication > preinitiation > origin recognition complex > component ORC5 (1):
Ot_Chr4_g07636

Cell cycle organisation > DNA replication > preinitiation > origin recognition complex > component ORC6 (1):
Ot_Chr7_g10475
